Organism: Lactiplantibacillus plantarum subsp. plantarum. Proteins placed by automatic annotation (unreviewed entries).

Sub-pathway: carbamoyl phosphate from bicarbonate
Step 1 of 1: carbamoyl-phosphate synthase (glutamine-hydrolyzing) (EC 6.3.5.5). Genes: pyrAa1 (Q0KG38)
  hydrogencarbonate + L-glutamine + 2 ATP + H2O = carbamoyl phosphate + L-glutamate + 2 ADP + phosphate + 2 H(+) [RHEA:18633]
  L-glutamine + H2O = L-glutamate + NH4(+) [RHEA:15889]
Step 1 of 1: carbamoyl-phosphate synthase (glutamine-hydrolyzing) (EC 6.3.5.5); carbamoyl-phosphate synthase (ammonia) (EC 6.3.4.16). Genes: pyrAb1 (Q0KG37)
  hydrogencarbonate + L-glutamine + 2 ATP + H2O = carbamoyl phosphate + L-glutamate + 2 ADP + phosphate + 2 H(+) [RHEA:18633]
  hydrogencarbonate + NH4(+) + 2 ATP = carbamoyl phosphate + 2 ADP + phosphate + 2 H(+) [RHEA:18029]

Pathway: L-arginine biosynthesis (amino-acid biosynthesis) in Lactiplantibacillus plantarum subsp. plantarum.
